Transferases: transferring sulfur-containing groups (EC 2.8) in the metabolic network seed_Opt99287_1 of Salmonella typhimurium (strain LT2 / SGSC1412 / ATCC 700720)

- acetyl-CoA: 4-hydroxybutanoate CoA transferase (rxn03641): acetyl-CoA + 4-hydroxybutanoate <=> 4-hydroxybutanoyl-CoA + acetate [cytoplasm]. Genes: peg.3009. EC 2.8.3.-, 2.8.3.M6
- R06904 (rxn04713): succinyl-CoA + 3 H(+) + Naphthyl-2-methyl-succinic acid <=> succinate + naphthyl-2-methyl-succinyl-CoA [cytoplasm]. Genes: peg.1314. EC 2.8.3.-
- Biotin synthase (rxn08180): (4R,5S)-dethiobiotin + sulfur + S-adenosyl-L-methionine => 5'-deoxyadenosine + biotin + H(+) + L-methionine [cytoplasm]. Genes: peg.760. EC 2.8.1.6
- Butanoyl-CoA:acetate CoA-transferase (rxn00875): acetyl-CoA + butanoate <=> butanoyl-CoA + acetate [cytoplasm]. Genes: peg.1314. EC 2.8.3.8
- thiosulfate:cyanide sulfurtranserase (rxn01416): thiosulfate + hydrogen cyanide <=> thiocyanate + 2 H(+) + sulfite [cytoplasm]. Genes: peg.3404. EC 2.8.1.1
- Acetoacetyl-CoA:acetate CoA-transferase (rxn00990): acetoacetyl-CoA + acetate <=> acetyl-CoA + acetoacetate [cytoplasm]. Genes: peg.1314. EC 2.8.3.8
